Organism: Triticum aestivum
Source: MapMan bin assignment (PLAZA 5.0)

Genes assigned to this bin (3):
- LOC123154095 (glutamyl-tRNA reductase-binding protein, chloroplastic)
- LOC123164487 (glutamyl-tRNA reductase-binding protein, chloroplastic)
- LOC123156038 (glutamyl-tRNA reductase-binding protein, chloroplastic)

MapMan bin: Coenzyme metabolism > tetrapyrrol biosynthesis > 5-aminolevulinic acid formation > glutamyl-tRNA reductase regulation > regulatory factor (GluTRBP)
Identifier: 7.12.1.3.2
Parent bin: Coenzyme metabolism > tetrapyrrol biosynthesis > 5-aminolevulinic acid formation > glutamyl-tRNA reductase regulation
